# Multi-process regulation > calcium-dependent signalling > calcium sensor (CML)

Organism: Davidia involucrata
Source: MapMan bin assignment (PLAZA 5.0)

Genes assigned to this bin (65):
- Dinv36869
- Dinv35453
- Dinv04737
- Dinv33354
- Dinv40757
- Dinv03386
- Dinv16573
- Dinv39662
- Dinv22496
- Dinv28541
- Dinv40904
- Dinv44595
- Dinv07733
- Dinv27613
- Dinv11898
- Dinv19020
- Dinv20719
- Dinv04147
- Dinv38887
- Dinv39860
- Dinv14818
- Dinv27262
- Dinv41713
- Dinv10479
- Dinv14060
- Dinv43721
- Dinv38606
- Dinv44187
- Dinv13889
- Dinv07756
- Dinv39375
- Dinv32880
- Dinv22734
- Dinv22973
- Dinv36036
- Dinv18481
- Dinv14887
- Dinv16659
- Dinv34141
- Dinv11518
- Dinv25080
- Dinv05518
- Dinv42154
- Dinv39940
- Dinv28804
- Dinv26572
- Dinv42551
- Dinv38236
- Dinv18674
- Dinv16930
- Dinv31888
- Dinv33764
- Dinv15021
- Dinv36482
- Dinv04726
- Dinv19649
- Dinv18063
- Dinv07296
- Dinv25375
- Dinv44140
- Dinv38723
- Dinv28253
- Dinv22260
- Dinv25248
- Dinv28992

Identifier: 27.7.2
Parent bin: Multi-process regulation > calcium-dependent signalling
